Organism: Sphaerisporangium siamense. Proteins placed by automatic annotation (unreviewed entries).

Sub-pathway: FAD from FMN
Step 1 of 1: FAD synthase (EC 2.7.7.2); riboflavin kinase (EC 2.7.1.26). Genes: BJ982_006963 (A0A7W7DEK0)
  FMN + ATP + H(+) = FAD + diphosphate [RHEA:17237]
  riboflavin + ATP = FMN + ADP + H(+) [RHEA:14357]

Pathway: FAD biosynthesis (cofactor biosynthesis) in Sphaerisporangium siamense.
